Phylloquinone biosynthesis

Organism: Saccharum spontaneum
Source: Plant Reactome R-SSP-1119498; GO: phylloquinone biosynthetic process (GO:0042372)

Inferred computationally, by protein orthology, from the curated rice pathway; names of forms and residue numbers follow that pathway's proteins.

Part of: Cofactor biosyntheses

Steps (the source gives no order):

Step 1. isochorismate synthase, plastid
CRSM => isochorismate
Takes place in: plastid stroma
Catalysed by: Homologues of isochorismate synthase 1 (LOC_OS09G19734.1), isochorismate synthase activity (EC 5.4.4.2)
Where:
  CRSM = chorismic acid
  isochorismate = isochorismic acid
  Homologues of isochorismate synthase 1 (LOC_OS09G19734.1) = any of Sspon.02G0016020-2B, Sspon.02G0016020-3C

Step 2. 4-(2'-carboxyphenyl)-4-oxobutyryl-CoA->coenzyme A+1,4-dihydroxy-2-naphthoate
4-(2'-carboxyphenyl)-4-oxobutyryl-CoA [cytoplasm] => CoA-SH [plastid stroma] + 1,4-dihydroxy-2-naphthoate [plastid stroma]
Catalysed by: Homologues of enoyl-CoA hydratase/isomerase family protein (LOC_OS01G47350.1) [plastid stroma]
Where:
  CoA-SH = coenzyme A(4-)
  1,4-dihydroxy-2-naphthoate = 1,4-dihydroxy-2-naphthoic acid
  Homologues of enoyl-CoA hydratase/isomerase family protein (LOC_OS01G47350.1) = any of Sspon.03G0031980-1B, Sspon.03G0031980-2C, Sspon.03G0031980-3D, Sspon.04G0018200-2B

Members (6): Sspon.02G0016020-2B, Sspon.02G0016020-3C, Sspon.03G0031980-1B, Sspon.03G0031980-2C, Sspon.03G0031980-3D, Sspon.04G0018200-2B